# RNA processing

Organism: Triticum dicoccoides
Source: MapMan bin assignment (PLAZA 5.0)

RNA processing > RNA 5'-end capping (13):
- LOC119324598 (nuclear cap-binding protein subunit 1-like)
- LOC119323372 (nuclear cap-binding protein subunit 2-like)
- TRIDC6AG034070
- LOC119317765 (mRNA cap guanine-N7 methyltransferase 1-like)
- LOC119286366 (mRNA-capping enzyme-like)
- LOC119285644 (nuclear cap-binding protein subunit 1)
- LOC119362063 (mRNA-capping enzyme-like)
- TRIDC6BG052310
- LOC119353000 (mRNA-capping enzyme-like)
- LOC119365739 (mRNA cap guanine-N7 methyltransferase 1-like)
- LOC119328249 (mRNA cap guanine-N7 methyltransferase 1)
- LOC119296153 (nuclear cap-binding protein subunit 1-like)
- TRIDC4BG016750

RNA processing > messenger ribonucleoparticle (mRNP) export (72):
TRIDC5AG032500 LOC119295350 LOC119353161 TRIDC6AG061300 TRIDC3AG059960 TRIDC4AG019430 TRIDC2AG076510 LOC119295681 TRIDC6BG062870 TRIDC5BG079500 TRIDC4AG004380 LOC119275509 LOC119336170 TRIDC4BG035870 TRIDC1BG008260 LOC119353567 TRIDC4AG014210 LOC119363660 LOC119317670 LOC119336386 TRIDC6BG038870 LOC119325737 LOC119352964 LOC119270552 LOC119344151
LOC119267641 LOC119329098 LOC119362027 TRIDC3AG051020 LOC119314807 TRIDC3BG032590 LOC119290801 LOC119308781 TRIDC2BG063780 TRIDC5BG027330 TRIDC5AG026180 LOC119277511 TRIDC6AG032560 LOC119309290 LOC119292311 TRIDC1AG013880 TRIDC2AG060310 TRIDC6BG058200 LOC119304376 LOC119282721 LOC119323340 LOC119362734 TRIDC6AG054030 LOC119323715 LOC119291462
TRIDC5BG046620 LOC119301245 LOC119267973 LOC119353777 TRIDC6AG049730 TRIDC3BG067710 LOC119360535 LOC119275838 TRIDC3BG080750 LOC119362354 LOC119366303 LOC119309070 LOC119286112 LOC119285296 LOC119362960 TRIDC1BG020420 TRIDC3AG029270 LOC119361658 LOC119353230 TRIDC1BG048760 TRIDC5AG030840 LOC119349866

RNA processing > organelle machinery (260):
LOC119267493, LOC119268029, LOC119268067, LOC119268279, LOC119268287, LOC119268515, LOC119268836, LOC119269650, LOC119270105, LOC119270568, LOC119270723, LOC119274852, LOC119275336, LOC119275892, LOC119276189, LOC119276788, LOC119276870, LOC119278112, LOC119278928, LOC119283890, LOC119284937, LOC119285728, LOC119286365, LOC119288521, LOC119291197,
LOC119294603, LOC119295983, LOC119296302, LOC119298957, LOC119301860, LOC119302269, LOC119302362, LOC119303140, LOC119303515, LOC119303709, LOC119305212, LOC119307254, LOC119307609, LOC119310173, LOC119311818, LOC119312109, LOC119312172, LOC119312389, LOC119312612, LOC119315174, LOC119316756, LOC119316790, LOC119317553, LOC119317753, LOC119320159,
LOC119323808, LOC119324346, LOC119324887, LOC119326577, LOC119328002, LOC119329466, LOC119329678, LOC119330730, LOC119330928, LOC119331146, LOC119331986, LOC119333215, LOC119336731, LOC119336747, LOC119337179, LOC119337462, LOC119337532, LOC119339101, LOC119340646, LOC119341354, LOC119344316, LOC119349635, LOC119352350, LOC119352670, LOC119353316,
LOC119353755, LOC119353879, LOC119354215, LOC119354217, LOC119354513, LOC119355232, LOC119356700, LOC119360621, LOC119361687, LOC119362457, LOC119363143, LOC119363379, LOC119364714, LOC119366276, LOC119366310, TRIDC1AG007550, TRIDC1AG008190, TRIDC1AG021120, TRIDC1AG030570, TRIDC1AG030710, TRIDC1AG032310, TRIDC1AG037750, TRIDC1AG039050, TRIDC1AG054680, TRIDC1AG060450,
TRIDC1AG060920, TRIDC1AG063620, TRIDC1BG009570, TRIDC1BG015540, TRIDC1BG025640, TRIDC1BG036060, TRIDC1BG036220, TRIDC1BG037680, TRIDC1BG043610, TRIDC1BG060200, TRIDC1BG062580, TRIDC1BG069820, TRIDC1BG072850, TRIDC2AG014000, TRIDC2AG019600, TRIDC2AG024820, TRIDC2AG025010, TRIDC2AG035000, TRIDC2AG037310, TRIDC2AG047960, TRIDC2AG048370, TRIDC2AG050190, TRIDC2AG062800, TRIDC2AG062920, TRIDC2AG064010,
TRIDC2AG067410, TRIDC2BG023540, TRIDC2BG024550, TRIDC2BG026420, TRIDC2BG028200, TRIDC2BG031740, TRIDC2BG036270, TRIDC2BG039140, TRIDC2BG039500, TRIDC2BG040530, TRIDC2BG047170, TRIDC2BG050450, TRIDC2BG050810, TRIDC2BG053170, TRIDC2BG066640, TRIDC2BG066800, TRIDC2BG072490, TRIDC2BG075140, TRIDC3AG003910, TRIDC3AG010170, TRIDC3AG012630, TRIDC3AG013360, TRIDC3AG015480, TRIDC3AG016350, TRIDC3AG016840,
TRIDC3AG020720, TRIDC3AG030350, TRIDC3AG038830, TRIDC3AG041190, TRIDC3AG041330, TRIDC3AG048200, TRIDC3AG048890, TRIDC3AG049430, TRIDC3AG052410, TRIDC3AG059930, TRIDC3BG006390, TRIDC3BG016980, TRIDC3BG017910, TRIDC3BG020190, TRIDC3BG021240, TRIDC3BG022950, TRIDC3BG031670, TRIDC3BG036100, TRIDC3BG037100, TRIDC3BG039490, TRIDC3BG046440, TRIDC3BG054270, TRIDC3BG055120, TRIDC3BG055700, TRIDC3BG058850,
TRIDC3BG059980, TRIDC3BG081520, TRIDC4AG001790, TRIDC4AG016990, TRIDC4AG022700, TRIDC4AG024970, TRIDC4AG033160, TRIDC4AG041760, TRIDC4AG048380, TRIDC4AG060940, TRIDC4AG063120, TRIDC4AG064970, TRIDC4BG006930, TRIDC4BG007290, TRIDC4BG016730, TRIDC4BG017380, TRIDC4BG023730, TRIDC4BG032390, TRIDC4BG049760, TRIDC4BG049810, TRIDC4BG049820, TRIDC5AG004810, TRIDC5AG006830, TRIDC5AG007270, TRIDC5AG025900,
TRIDC5AG043580, TRIDC5AG047420, TRIDC5AG053240, TRIDC5AG053940, TRIDC5AG060340, TRIDC5BG005270, TRIDC5BG008170, TRIDC5BG008720, TRIDC5BG021750, TRIDC5BG037910, TRIDC5BG047550, TRIDC5BG048270, TRIDC5BG051130, TRIDC5BG057300, TRIDC5BG057920, TRIDC5BG059010, TRIDC5BG064320, TRIDC5BG082700, TRIDC6AG000660, TRIDC6AG013900, TRIDC6AG019740, TRIDC6AG034660, TRIDC6AG039720, TRIDC6AG046950, TRIDC6AG047310,
TRIDC6AG049100, TRIDC6AG053860, TRIDC6BG001100, TRIDC6BG004360, TRIDC6BG019350, TRIDC6BG025770, TRIDC6BG035690, TRIDC6BG041310, TRIDC6BG046590, TRIDC6BG052200, TRIDC6BG055070, TRIDC6BG057450, TRIDC7AG005250, TRIDC7AG018480, TRIDC7AG019130, TRIDC7AG023400, TRIDC7AG032410, TRIDC7AG034130, TRIDC7AG042850, TRIDC7AG048280, TRIDC7AG055860, TRIDC7AG069020, TRIDC7AG069230, TRIDC7BG007930, TRIDC7BG013860,
TRIDC7BG017690, TRIDC7BG021940, TRIDC7BG025380, TRIDC7BG027830, TRIDC7BG028920, TRIDC7BG034050, TRIDC7BG037140, TRIDC7BG057440, TRIDC7BG063650, TRIDC7BG073840

RNA processing > pre-mRNA splicing (335):
TRIDC5AG053530, LOC119354958, TRIDC6AG012280, LOC119289805, LOC119355444, LOC119287896, LOC119268800, LOC119317740, TRIDC7BG026620, TRIDC2AG015340, LOC119323050, TRIDC5BG065350, LOC119311183, LOC119294641, TRIDC5BG002670, TRIDC7AG011410, TRIDC2AG079010, TRIDC5BG029070, LOC119295715, TRIDC6AG060120, LOC119323285, LOC119286087, TRIDC4AG026070, LOC119278887, TRIDC2BG034290,
TRIDC7AG078070, LOC119322896, LOC119290642, TRIDC6BG065730, TRIDC3BG081790, TRIDC4AG029630, LOC119267417, LOC119363521, LOC119311224, TRIDC7BG012090, TRIDC1BG055700, TRIDC5BG057540, LOC119322400, TRIDC2BG016330, LOC119331076, TRIDC3AG010520, LOC119330058, TRIDC3BG028150, TRIDC2AG029310, LOC119271283, TRIDC4AG055250, TRIDC1BG032540, LOC119353689, LOC119285689, TRIDC4AG065300,
TRIDC2BG075080, TRIDC3AG024390, RUXF, LOC119279512, TRIDC4AG042100, LOC119309196, LOC119275987, TRIDC5AG046740, LOC119353577, LOC119363739, LOC119302054, LOC119290923, LOC119307035, LOC119275303, TRIDC1AG036680, TRIDC7BG045650, LOC119323884, TRIDC4AG021520, TRIDC6BG017560, LOC119328518, LOC119337594, LOC119285789, LOC119368829, LOC119354561, LOC119331692,
LOC119337662, LOC119270614, TRIDC1AG049040, LOC119337734, TRIDC5AG071250, LOC119295350, TRIDC5BG069580, TRIDC1BG067430, TRIDC2AG026190, TRIDC5BG048410, TRIDC7AG009380, TRIDC2BG022010, TRIDC2AG021760, LOC119361723, TRIDC2BG085590, LOC119287454, LOC119287869, LOC119337120, TRIDC3BG014280, TRIDC2AG062640, TRIDC2BG039620, LOC119329663, LOC119276693, TRIDC5BG000460, TRIDC2BG025830,
TRIDC2AG022360, LOC119287353, LOC119278047, TRIDC6AG047380, LOC119285177, TRIDC1BG046330, LOC119268406, LOC119315124, TRIDC7AG041590, LOC119317073, LOC119310946, LOC119352671, TRIDC6BG061590, TRIDC2AG074130, TRIDC5AG078920, LOC119275792, LOC119345936, TRIDC3AG045560, TRIDC7AG035480, LOC119276498, LOC119292354, LOC119286044, TRIDC7AG024980, LOC119337252, TRIDC4BG020760,
LOC119285809, TRIDC6AG003450, LOC119291921, LOC119267654, LOC119303630, LOC119269635, TRIDC2BG026270, TRIDC4AG063820, TRIDC1AG036620, LOC119317058, TRIDC5AG066850, TRIDC4BG060470, LOC119296376, LOC119277664, TRIDC4BG063510, LOC119336880, TRIDC2AG069220, TRIDC1BG033960, TRIDC5AG044550, LOC119310854, TRIDC4AG010230, TRIDC3BG028110, TRIDC7BG015300, LOC119316269, LOC119271759,
TRIDC4BG006870, TRIDC1BG029760, LOC119328144, LOC119301424, LOC119364033, TRIDC7AG006100, LOC119319442, LOC119364565, TRIDC6AG056250, TRIDC7AG002500, TRIDC7AG008480, LOC119270699, LOC119349869, LOC119323688, TRIDC1BG041610, TRIDC2AG041410, LOC119332279, LOC119287072, LOC119276748, LOC119354900, TRIDC7AG005000, LOC119320382, LOC119302499, TRIDC7AG069910, TRIDC6AG033220,
LOC119364108, LOC119304091, LOC119292240, LOC119322723, LOC119275520, LOC119339905, TRIDC7AG045110, LOC119268050, LOC119282730, LOC119275798, TRIDC2BG020260, LOC119349866, LOC119284916, LOC119281327, TRIDC2BG043840, TRIDC2BG075070, LOC119268110, TRIDC7AG042160, LOC119267921, LOC119339968, LOC119324560, TRIDC5BG071880, TRIDC2AG077650, LOC119268751, LOC119330188,
LOC119285487, TRIDC4AG060530, TRIDC4BG040350, LOC119326607, TRIDC4BG027160, TRIDC1AG040710, TRIDC5BG012950, TRIDC4AG057500, LOC119340629, TRIDC3AG029270, LOC119290967, TRIDC3BG027650, LOC119350927, TRIDC3AG073200, TRIDC4AG011280, TRIDC3BG032590, LOC119277722, TRIDC6BG036850, LOC119294897, TRIDC6BG003000, TRIDC7BG045680, LOC119287647, LOC119286820, LOC119287319, TRIDC7BG064370,
TRIDC2AG069490, LOC119349087, TRIDC5AG075140, TRIDC3AG024440, TRIDC5AG000690, TRIDC4BG043210, TRIDC1AG014650, TRIDC4BG026060, TRIDC7AG069290, LOC119354972, LOC119319351, TRIDC6BG035440, LOC119296162, LOC119316821, LOC119332341, LOC119349388, TRIDC7AG017570, TRIDC6BG061250, TRIDC6AG032030, TRIDC1AG046910, TRIDC6AG021120, LOC119272293, LOC119307402, TRIDC2BG080800, LOC119270019,
LOC119336881, TRIDC4AG068100, TRIDC4AG025020, LOC119291997, TRIDC6BG055370, LOC119290580, LOC119338092, LOC119336711, TRIDC4BG032130, LOC119333322, TRIDC4BG038270, LOC119323531, LOC119356694, LOC119361843, LOC119363457, LOC119341207, TRIDC3AG022500, LOC119354807, TRIDC5AG051070, LOC119312795, LOC119355268, LOC119336887, TRIDC2AG020450, TRIDC7BG063710, TRIDC6AG052490,
LOC119296073, LOC119356427, LOC119362581, LOC119303618, LOC119333614, LOC119296148, LOC119295751, LOC119267180, TRIDC3AG039510, TRIDC6AG011490, TRIDC7BG033290, TRIDC4AG023340, TRIDC6BG005660, LOC119334500, TRIDC7BG037510, TRIDC1AG022530, LOC119364402, TRIDC2AG013500, TRIDC1AG016860, LOC119332253, TRIDC1AG024630, TRIDC3BG060770, TRIDC6BG073500, TRIDC4AG015880, LOC119330356,
TRIDC6BG015620, TRIDC3BG017860, TRIDC5AG027640, TRIDC7AG053080, TRIDC7BG010210, LOC119269653, LOC119362742, TRIDC7AG019230, TRIDC1BG031020, TRIDC4AG012130, TRIDC6AG014210, LOC119269706, LOC119336959, TRIDC3AG071520, LOC119276674, LOC119307726, TRIDC4BG007020, TRIDC5BG081110, LOC119327997, TRIDC2BG074920, TRIDC4BG026010, LOC119340345, TRIDC1BG030820, TRIDC5BG000180, TRIDC4BG055280,
LOC119315223, TRIDC1BG027250, TRIDC5AG078210, LOC119313061, LOC119331021, TRIDC6BG020850, TRIDC4BG024300, LOC119331132, TRIDC5AG007550, LOC119268635

RNA processing > RNA 3'-end processing (76):
- LOC119268740 (uncharacterized LOC119268740)
- LOC119286731 (nuclear poly(A) polymerase 1-like)
- LOC119286822 (FIP1[V]-like protein)
- LOC119287323 (cleavage and polyadenylation specificity factor subunit 3-I-like)
- LOC119288319 (pre-mRNA cleavage factor Im 25 kDa subunit 2-like)
- LOC119290640 (nuclear poly(A) polymerase 3-like)
- LOC119294524 (pre-mRNA cleavage complex 2 Pcf11-like protein)
- LOC119294896 (FIP1[V]-like protein)
- LOC119295007 (nuclear poly(A) polymerase 1-like)
- LOC119295246 (cleavage stimulating factor 64-like)
- LOC119300754 (RNA polymerase II subunit A C-terminal domain phosphatase SSU72-like)
- LOC119301506 (cleavage and polyadenylation specificity factor subunit 3-II-like)
- LOC119303648 (cleavage and polyadenylation specificity factor subunit 2)
- LOC119308120 (RNA polymerase II subunit A C-terminal domain phosphatase SSU72-like)
- LOC119309333 (cleavage and polyadenylation specificity factor subunit 3-II-like)
- LOC119310450 (glycine-rich RNA-binding protein 3, mitochondrial-like)
- LOC119311573 (cleavage and polyadenylation specificity factor subunit 3-I-like)
- LOC119311854 (cleavage stimulation factor subunit 50-like)
- LOC119312331 (cleavage and polyadenylation specificity factor subunit 2-like)
- LOC119312934 (cleavage and polyadenylation specificity factor subunit 3-I-like)
- LOC119317424 (E3 ubiquitin ligase PARAQUAT TOLERANCE 3-like)
- LOC119324268 (nuclear poly(A) polymerase 4-like)
- LOC119329687 (zinc finger CCCH domain-containing protein 45-like)
- LOC119330932 (polyadenylation and cleavage factor homolog 4-like)
- LOC119332163 (nuclear poly(A) polymerase 4-like)
- LOC119337629 (zinc finger CCCH domain-containing protein 45-like)
- LOC119337918 (polyadenylation and cleavage factor homolog 4-like)
- LOC119339842 (nuclear poly(A) polymerase 4-like)
- LOC119348978 (bromodomain-containing protein 4-like)
- LOC119349155 (pre-mRNA cleavage factor Im 25 kDa subunit 2-like)
- LOC119352970 (probable cleavage and polyadenylation specificity factor subunit 1)
- LOC119353197 (nuclear poly(A) polymerase 3-like)
- LOC119357218 (pre-mRNA cleavage factor Im 25 kDa subunit 2)
- LOC119358143 (nuclear poly(A) polymerase 4-like)
- LOC119359574 (nuclear poly(A) polymerase 4-like)
- LOC119361138 (nuclear poly(A) polymerase 2-like)
- LOC119361140 (nuclear poly(A) polymerase 4-like)
- LOC119362314 (nuclear poly(A) polymerase 3-like)
- LOC119366503 (pre-mRNA cleavage factor Im 25 kDa subunit 2)
- LOC119367897 (nuclear poly(A) polymerase 4-like)
- TRIDC1AG032630
- TRIDC1AG049470
- TRIDC1BG037980
- TRIDC1BG066940
- TRIDC2AG008160
- TRIDC2AG009370
- TRIDC2BG007650
- TRIDC2BG011150
- TRIDC3AG008760
- TRIDC3AG009400
- TRIDC3AG058930
- TRIDC3BG011760
- TRIDC3BG013270
- TRIDC3BG043880
- TRIDC3BG066060
- TRIDC4AG016700
- TRIDC4AG032800
- TRIDC4AG035340
- TRIDC4AG046240
- TRIDC4BG017020
- TRIDC5AG013730
- TRIDC5AG039350
- TRIDC5AG043980
- TRIDC5AG052450
- TRIDC5AG057120
- TRIDC5BG047980
- TRIDC6AG026700
- TRIDC6AG028610
- TRIDC6AG047520
- TRIDC6BG032960
- TRIDC6BG046500
- TRIDC6BG055500
- TRIDC7AG022080
- TRIDC7AG046080
- TRIDC7BG012450
- TRIDC7BG038110

RNA processing > RNA surveillance (108):
- LOC119266598 (protein decapping 5-like)
- LOC119266780 (exosome complex component RRP41 homolog)
- LOC119267239 (protein RRP6-like 2)
- LOC119267391 (carbon catabolite repressor protein 4 homolog 1-like)
- LOC119267523 (serine-rich adhesin for platelets-like)
- LOC119268557 (putative exosome complex component rrp40)
- LOC119269128 (protein PAT1 homolog 1-like)
- LOC119269753 (5'-3' exoribonuclease 3-like)
- LOC119274262 (protein decapping 5-like)
- LOC119274810 (tetratricopeptide repeat protein SKI3-like)
- LOC119274928 (protein RST1-like)
- LOC119275433 (serine-rich adhesin for platelets-like)
- LOC119276456 (putative exosome complex component rrp40)
- LOC119277120 (protein PAT1 homolog 1-like)
- LOC119277762 (5'-3' exoribonuclease 3-like)
- LOC119277786 (splicing regulator RBM11-like)
- LOC119280407 (RNA-binding protein 7-like)
- LOC119284480 (uncharacterized LOC119284480)
- LOC119284711 (protein RRP6-like 2)
- LOC119285974 (WD repeat-containing protein VIP3-like)
- LOC119286505 (protein PAT1 homolog 1-like)
- LOC119287153 (CCR4-NOT transcription complex subunit 3-like)
- LOC119288348 (DExH-box ATP-dependent RNA helicase DExH9-like)
- LOC119293438 (exosome complex component RRP41 homolog)
- LOC119294446 (uncharacterized LOC119294446)
- LOC119295458 (mRNA-decapping enzyme-like protein)
- LOC119295863 (WD repeat-containing protein VIP3-like)
- LOC119301037 (uncharacterized LOC119301037)
- LOC119302260 (probable NOT transcription complex subunit VIP2)
- LOC119302392 (mRNA-decapping enzyme-like protein)
- LOC119302668 (protein PAT1 homolog)
- LOC119302862 (exosome complex component CSL4-like)
- LOC119304291 (CCR4-NOT transcription complex subunit 1-like)
- LOC119308220 (mRNA-decapping enzyme-like protein)
- LOC119308555 (uncharacterized LOC119308555)
- LOC119311090 (probable NOT transcription complex subunit VIP2)
- LOC119311348 (protein PAT1 homolog)
- LOC119315380 (DExH-box ATP-dependent RNA helicase DExH11-like)
- LOC119315847 (exosome complex component RRP45A-like)
- LOC119317254 (DEAD-box ATP-dependent RNA helicase 8)
- LOC119317704 (enhancer of mRNA-decapping protein 4-like)
- LOC119317970 (DIS3-like exonuclease 2)
- LOC119318421 (mRNA-decapping enzyme subunit 2-like)
- LOC119322574 (DEAD-box ATP-dependent RNA helicase 8-like)
- LOC119322870 (enhancer of mRNA-decapping protein 4-like)
- LOC119323991 (mRNA-decapping enzyme subunit 2-like)
- LOC119325244 (DExH-box ATP-dependent RNA helicase DExH11-like)
- LOC119329369 (enhancer of mRNA-decapping protein 4-like)
- LOC119330654 (exosome complex component RRP45B-like)
- LOC119331266 (carbon catabolite repressor protein 4 homolog 1-like)
- LOC119331731 (protein RRP6-like 2)
- LOC119336149 (exosome complex component RRP41 homolog)
- LOC119337031 (enhancer of mRNA-decapping protein 4-like)
- LOC119337827 (exosome complex component RRP45B-like)
- LOC119338530 (tetratricopeptide repeat protein SKI3-like)
- LOC119339047 (CCR4-NOT transcription complex subunit 1-like)
- LOC119345009 (spliceosome-associated protein 49-like)
- LOC119348722 (probable NOT transcription complex subunit VIP2)
- LOC119355431 (poly(A)-specific ribonuclease PARN-like)
- LOC119355751 (DEAD-box ATP-dependent RNA helicase 6-like)
- LOC119358824 (5'-3' exoribonuclease 3-like)
- LOC119362378 (exosome complex component RRP41 homolog)
- LOC119362856 (DExH-box ATP-dependent RNA helicase DExH10-like)
- LOC119362872 (exosome complex component RRP41-like)
- LOC119364552 (poly(A)-specific ribonuclease PARN-like)
- TRIDC1AG026690
- TRIDC1AG032050
- TRIDC1AG036900
- TRIDC1AG045320
- TRIDC1AG058420
- TRIDC1BG031860
- TRIDC1BG041890
- TRIDC1BG055750
- TRIDC2AG019390
- TRIDC2AG019610
- TRIDC2AG063670
- TRIDC2AG077490
- TRIDC2BG056400
- TRIDC2BG067780
- TRIDC2BG085690
- TRIDC3AG040500
- TRIDC3AG055560
- TRIDC3BG029070
- TRIDC3BG045630
- TRIDC4AG031620
- TRIDC4AG035330
- TRIDC4AG037820
- TRIDC4AG048750
- TRIDC4AG053120
- TRIDC4BG002300
- TRIDC4BG014610
- TRIDC4BG047240
- TRIDC4BG054320
- TRIDC5AG062520
- TRIDC5BG056450
- TRIDC5BG066940
- TRIDC5BG082170
- TRIDC6BG024570
- TRIDC6BG025240
- TRIDC6BG055930
- TRIDC6BG068110
- TRIDC7AG001030
- TRIDC7AG023310
- TRIDC7AG042660
- TRIDC7AG073590
- TRIDC7BG013810
- TRIDC7BG033820
- TRIDC7BG069960

RNA processing > RNA modification (186):
TRIDC7BG025040, TRIDC2BG041790, TRIDC3AG010980, LOC119285267, LOC119362930, TRIDC2AG079570, TRIDC1AG015500, TRIDC5BG067840, TRIDC1BG021880, LOC119338901, TRIDC7BG061850, LOC119304396, TRIDC3BG003460, TRIDC3AG015500, TRIDC2AG037580, LOC119290837, LOC119291598, LOC119290716, TRIDC5BG012160, TRIDC3BG025070, TRIDC1BG024350, TRIDC2AG049960, LOC119274620, TRIDC3BG008580, LOC119267754,
LOC119336561, TRIDC7AG053450, LOC119299813, LOC119308582, LOC119317717, TRIDC6AG038940, LOC119269166, LOC119361694, LOC119275435, LOC119334190, LOC119280184, LOC119307819, LOC119276759, TRIDC6BG018290, TRIDC2BG015340, LOC119270139, LOC119361678, TRIDC6BG025150, LOC119290677, TRIDC1BG019120, LOC119362602, LOC119311797, LOC119287645, LOC119294937, LOC119311805,
LOC119353277, TRIDC2AG058670, LOC119328680, TRIDC4AG006330, LOC119276534, LOC119317048, TRIDC3AG000690, LOC119356630, LOC119303555, TRIDC4AG014880, TRIDC4BG044800, LOC119318143, LOC119354870, LOC119301574, LOC119352638, TRIDC7AG036280, LOC119324975, LOC119308155, LOC119331356, LOC119269799, LOC119268137, LOC119338786, TRIDC2AG058210, LOC119355765, TRIDC5AG013630,
TRIDC5AG026330, TRIDC5AG076450, LOC119364317, TRIDC2AG065780, LOC119312662, LOC119340252, LOC119274909, LOC119287580, LOC119287884, TRIDC1AG005130, TRIDC2BG052890, LOC119299358, TRIDC3AG019870, LOC119353752, TRIDC1AG018860, TRIDC7AG032420, LOC119318339, LOC119363881, LOC119365844, LOC119368232, LOC119301908, TRIDC7AG033760, TRIDC5AG008010, LOC119317833, TRIDC5AG018430,
LOC119323776, TRIDC4BG032150, LOC119329334, TRIDC5BG066360, LOC119337685, TRIDC7BG004930, LOC119353703, TRIDC1AG048540, TRIDC2BG089440, TRIDC6BG059540, LOC119361890, LOC119352684, LOC119291465, LOC119307540, LOC119285627, LOC119285554, TRIDC7BG046160, TRIDC6AG019130, LOC119362883, TRIDC6BG046070, TRIDC2AG081020, LOC119286785, LOC119354796, LOC119327505, LOC119366500,
TRIDC6AG039220, LOC119285531, LOC119303127, LOC119307697, TRIDC5BG066370, LOC119353461, LOC119309441, TRIDC3AG013050, TRIDC1BG042840, LOC119301107, LOC119297384, TRIDC5AG062190, LOC119284706, TRIDC3BG020170, TRIDC7AG074470, LOC119355191, TRIDC4BG045790, TRIDC7AG024020, TRIDC7AG030200, LOC119365225, LOC119266866, TRIDC5BG010550, LOC119268841, TRIDC1BG055230, LOC119327416,
TRIDC4BG030570, LOC119268815, LOC119290653, LOC119353345, TRIDC5AG010430, LOC119276081, TRIDC2BG085220, LOC119275627, TRIDC4BG011910, TRIDC5AG021910, TRIDC7BG021930, TRIDC4AG057340, LOC119331351, LOC119267527, TRIDC5AG062170, TRIDC5AG011670, TRIDC6BG051490, TRIDC6BG045740, TRIDC7AG015530, TRIDC1BG015930, LOC119321187, TRIDC5AG056320, TRIDC6BG056370, TRIDC5BG037070, LOC119362484,
LOC119291778, TRIDC2BG070830, TRIDC7BG014610, LOC119352663, LOC119304081, TRIDC3BG017510, LOC119363997, LOC119291989, TRIDC3BG051530, TRIDC4AG006050, LOC119310338

RNA processing > ribonuclease activities (35):
TRIDC2BG090760, TRIDC4BG048590, TRIDC2AG081700, TRIDC4BG021690, LOC119364282, TRIDC3BG025460, LOC119286039, LOC119323692, LOC119363969, TRIDC3AG073450, LOC119367463, LOC119302705, LOC119295401, LOC119316655, TRIDC4AG003150, TRIDC3BG074400, LOC119286404, LOC119283584, TRIDC3AG021190, TRIDC5AG019070, TRIDC3AG065720, TRIDC4BG020050, LOC119353659, LOC119311385, TRIDC7AG006160,
TRIDC5BG043050, LOC119355750, TRIDC1AG063240, TRIDC4BG010200, LOC119286748, LOC119359446, TRIDC4AG063980, LOC119355156, LOC119327601, LOC119348661

RNA processing > RNA chaperone activities (19):
- TRIDC6BG012830
- LOC119354447 (glycine-rich RNA-binding protein RZ1C-like)
- TRIDC2BG021800
- TRIDC6AG008520
- TRIDC1BG044550
- TRIDC3BG066960
- TRIDC1BG044560
- TRIDC2BG054450
- TRIDC2AG018070
- LOC119294655 (glycine-rich RNA-binding protein RZ1C-like)
- LOC119353598 (cold shock-like protein CspC)
- LOC119287064 (glycine-rich RNA-binding protein RZ1C-like)
- LA1 (La protein 1)
- TRIDC2BG047420
- TRIDC3BG066970
- TRIDC5BG077060
- TRIDC3AG010120
- TRIDC1AG039170
- TRIDC1AG039200

RNA processing > mRNA sequestration (51):
- TRIDC2BG030260-91024
- LOC119340031 (nuclear transport factor 2-like)
- TRIDC2BG030260-75646
- TRIDC2BG043160
- LOC119294697 (ribonuclease TUDOR 1-like)
- LOC119284583 (polyadenylate-binding protein RBP47B'-like)
- TRIDC2BG049100
- LOC119334478 (nuclear transport factor 2-like)
- LOC119341234 (nuclear transport factor 2-like)
- LOC119323800 (polyadenylate-binding protein RBP45-like)
- LOC119363045 (nuclear transport factor 2-like)
- TRIDC2BG072050
- TRIDC5AG038310
- LOC119364878 (nuclear transport factor 2-like)
- LOC119294736 (zinc finger CCCH domain-containing protein 24-like)
- LOC119277880 (nuclear transport factor 2-like)
- LOC119328435 (oligouridylate-binding protein 1B-like)
- TRIDC6AG031420
- TRIDC2AG014230
- TRIDC2AG035970
- TRIDC2AG046150
- TRIDC5BG017440
- TRIDC6BG037460-10422
- TRIDC2AG040210
- LOC119291585 (polyadenylate-binding protein RBP47B'-like)
- TRIDC4BG023790
- LOC119354088 (zinc finger CCCH domain-containing protein 50-like)
- LOC119363107 (zinc finger CCCH domain-containing protein 33-like)
- TRIDC2BG025450
- LOC119328977 (nuclear transport factor 2-like)
- LOC119353871 (nuclear transport factor 2-like)
- LOC119337553 (polyadenylate-binding protein RBP45-like)
- TRIDC3AG056710
- LOC119315063 (polyadenylate-binding protein RBP45-like)
- LOC119354309 (polyadenylate-binding protein RBP45-like)
- TRIDC2AG053070
- LOC119356550 (polyadenylate-binding protein RBP45-like)
- TRIDC1AG051010
- TRIDC7AG040960
- TRIDC1BG058040
- TRIDC5BG040340
- TRIDC2BG033360
- TRIDC4AG042930
- LOC119275068 (zinc finger CCCH domain-containing protein 2-like)
- TRIDC7BG021950
- LOC119285819 (oligouridylate-binding protein 1B-like)
- TRIDC2AG014250
- LOC119322575 (zinc finger CCCH domain-containing protein 33-like)
- LOC119287019 (ribonuclease TUDOR 1-like)
- TRIDC6BG037460-4753
- TRIDC2AG021440

RNA processing > mRNA silencing (55):
- TRIDC2AG013780
- TRIDC2AG034000
- TRIDC7AG029780
- TRIDC3AG035690
- LOC119325048 (FHA domain-containing protein DDL-like)
- TRIDC7BG020510
- TRIDC3AG048900
- LOC119278640 (probable RNA-dependent RNA polymerase SHL2)
- TRIDC4AG000210
- LOC119342155 (serrate RNA effector molecule-like)
- TRIDC2BG077710
- TRIDC3AG029050
- LOC119330814 (UTP:RNA uridylyltransferase 1-like)
- LOC119324792 (peptidyl-prolyl cis-trans isomerase CYP40-like)
- TRIDC7AG004020
- LOC119317404 (protein argonaute 1A-like)
- TRIDC1AG036940
- LOC119337980 (peptidyl-prolyl cis-trans isomerase CYP40-like)
- TRIDC6BG068660
- TRIDC4BG021530
- TRIDC6AG061450
- TRIDC6AG025640
- LOC119321097 (protein argonaute PNH1-like)
- LOC119270496 (probable RNA-dependent RNA polymerase SHL2)
- LOC119312450 (60S ribosomal protein L24-like)
- TRIDC3BG055130
- LOC119277582 (protein HESO1-like)
- LOC119318814 (serrate RNA effector molecule-like)
- LOC119303754 (60S ribosomal protein L24-like)
- TRIDC4BG051600
- LOC119268142 (protein HASTY 1-like)
- LOC119267591 (uncharacterized LOC119267591)
- TRIDC6BG012130
- TRIDC6BG044000
- LOC119328643 (serrate RNA effector molecule-like)
- TRIDC2AG052840
- TRIDC4BG058470
- LOC119269569 (protein HESO1-like)
- LOC119363730 (small RNA 2'-O-methyltransferase-like)
- LOC119341911 (SNF2 domain-containing protein CLASSY 1-like)
- LOC119332236 (serrate RNA effector molecule-like)
- TRIDC6AG037260
- TRIDC3AG033110
- LOC119318611 (FHA domain-containing protein DDL-like)
- TRIDC7BG051670
- LOC119317919 (peptidyl-prolyl cis-trans isomerase CYP40-like)
- LOC119300971 (double-stranded RNA-binding protein 8-like)
- LOC119277580 (protein HESO1-like)
- LOC119322630 (protein argonaute 1A-like)
- TRIDC2BG055930
- LOC119324128 (serrate RNA effector molecule-like)
- LOC119356823 (small RNA degrading nuclease 1-like)
- LOC119304141 (endoribonuclease Dicer homolog 1-like)
- TRIDC5BG026260
- TRIDC7AG021790

Identifier: 16
Child terms with annotated genes: RNA processing > RNA 5'-end capping (13); RNA processing > messenger ribonucleoparticle (mRNP) export (72); RNA processing > organelle machinery (260); RNA processing > pre-mRNA splicing (335); RNA processing > RNA 3'-end processing (76); RNA processing > RNA surveillance (108); RNA processing > RNA modification (186); RNA processing > ribonuclease activities (35); RNA processing > RNA chaperone activities (19); RNA processing > mRNA sequestration (51); RNA processing > mRNA silencing (55)
